Arginine and proline metabolism in Fusicatenibacter saccharivorans ERR1022307
Subsystem of AGORA2 Fusicatenibacter saccharivorans ERR1022307, a genome-scale metabolic model of Fusicatenibacter saccharivorans ERR1022307, version 2.01. It holds 15 reactions and 19 genes.

1. 5-deoxyadenosine nuclosidase
   5-Deoxyadenosine + H2O → 5-deoxyribose + Adenine  (cytosol)

2. acetylornithine transaminase, EC 2.6.1.11
   N(2)-acetyl-L-ornithine + 2-Oxoglutarate ⇌ 2-acetamido-5-oxopentanoate + L-glutamate  (cytosol)
   Genes: ERR1022307.contigs.RAST.CDS.1468 or ERR1022307.contigs.RAST.CDS.3420

3. glutamate 5-kinase, EC 2.7.2.11
   ATP + L-glutamate → ADP + L-Glutamate 5-phosphate  (cytosol)
   Genes: ERR1022307.contigs.RAST.CDS.1453

4. Glutamate-5-semialdehyde dehydrogenase, reversible, EC 1.2.1.41
   L-Glutamate 5-phosphate + H+ + NADPH ⇌ L-Glutamate 5-semialdehyde + NADP+ + phosphate  (cytosol)
   Genes: ERR1022307.contigs.RAST.CDS.1142

5. ornithine transacetylase, EC 2.3.1.35
   N(2)-acetyl-L-ornithine + L-glutamate ⇌ N-acetyl-L-glutamate(2-) + Ornithine  (cytosol)
   Genes: ERR1022307.contigs.RAST.CDS.3418

6. acetylglutamate kinase, EC 2.7.2.8
   N-acetyl-L-glutamate(2-) + ATP → N-acetyl-L-gamma-glutamyl phosphate(3-) + ADP  (cytosol)
   Genes: ERR1022307.contigs.RAST.CDS.3419

7. arginine decarboxylase, EC 4.1.1.19
   L-arginine + H+ → agmatinium(2+) + CO2  (cytosol)
   Genes: ERR1022307.contigs.RAST.CDS.2289

8. Agmantine deiminase, EC 3.5.3.12
   agmatinium(2+) + H2O → N-Carbamoylputrescine + Ammonium  (cytosol)
   Genes: ERR1022307.contigs.RAST.CDS.2598

9. Carbamate kinase, EC 2.7.2.2
   ATP + CO2 + Ammonium ⇌ ADP + Carbamoyl phosphate + 2 H+  (cytosol)
   Genes: ERR1022307.contigs.RAST.CDS.3036

10. L-Erythro-4-Hydroxyglutamate:2-Oxoglutarate Aminotransferase, EC 2.6.1.1
   2-Oxoglutarate + erythro-4-hydroxy-L-glutamate(1-) → 4-hydroxy-2-oxoglutarate(2-) + L-glutamate  (cytosol)
   Genes: ERR1022307.contigs.RAST.CDS.2045 or ERR1022307.contigs.RAST.CDS.1492

11. 2-dehydro-3-deoxy-phosphogluconate aldolase, EC 4.1.2.14
   4-hydroxy-2-oxoglutarate(2-) ⇌ glyoxylate + Pyruvate  (cytosol)
   Genes: ERR1022307.contigs.RAST.CDS.1014 and ERR1022307.contigs.RAST.CDS.1014

12. methylthioadenosine nucleosidase, EC 3.2.2.16
   5-Methylthioadenosine + H2O → 5-Methylthio-D-ribose + Adenine  (cytosol)
   Genes: (ERR1022307.contigs.RAST.CDS.2868 or ERR1022307.contigs.RAST.CDS.1008) and (ERR1022307.contigs.RAST.CDS.1008 or ERR1022307.contigs.RAST.CDS.2868)

13. L-ProlineNADP+ 5-oxidoreductase, EC 1.5.1.2
   NADP+ + L-proline ⇌ 1-Pyrroline-5-carboxylate + 2 H+ + NADPH  (cytosol)
   Genes: ERR1022307.contigs.RAST.CDS.3086

14. L-ProlineNAD+ 5-Oxidoreductase, EC 1.5.1.2, 1.5.99.8
   NAD+ + L-proline → 1-Pyrroline-5-carboxylate + 2 H+ + NADH  (cytosol)
   Genes: ERR1022307.contigs.RAST.CDS.3086

15. urease, EC 3.5.1.5
   H2O + 2 H+ + Urea → CO2 + 2 Ammonium  (cytosol)
   Genes: (ERR1022307.contigs.RAST.CDS.714 and ERR1022307.contigs.RAST.CDS.717 and ERR1022307.contigs.RAST.CDS.716) or (unknown gene and ERR1022307.contigs.RAST.CDS.712 and unknown genes

Genes: ERR1022307.contigs.RAST.CDS.3419, ERR1022307.contigs.RAST.CDS.1468, ERR1022307.contigs.RAST.CDS.3420, ERR1022307.contigs.RAST.CDS.2598, ERR1022307.contigs.RAST.CDS.2289, ERR1022307.contigs.RAST.CDS.3036, ERR1022307.contigs.RAST.CDS.1014, ERR1022307.contigs.RAST.CDS.2045, ERR1022307.contigs.RAST.CDS.1492, ERR1022307.contigs.RAST.CDS.1142, ERR1022307.contigs.RAST.CDS.1453, ERR1022307.contigs.RAST.CDS.2868, ERR1022307.contigs.RAST.CDS.1008, ERR1022307.contigs.RAST.CDS.3418, ERR1022307.contigs.RAST.CDS.3086, ERR1022307.contigs.RAST.CDS.714, ERR1022307.contigs.RAST.CDS.717, ERR1022307.contigs.RAST.CDS.716, ERR1022307.contigs.RAST.CDS.712